Propanoate degradation in Sphingomonas leidyi

Class: Organic acid metabolism. Proteins placed by automatic annotation (unreviewed entries).

Member: methylisocitrate lyase (EC 4.1.3.30). Genes: FHR20_002299 (A0A7X5ZVN7)
  (2S,3R)-3-hydroxybutane-1,2,3-tricarboxylate = pyruvate + succinate [RHEA:16809]
